Organism: Formicincola oecophyllae. Proteins placed by automatic annotation (unreviewed entries).

Sub-pathway: isopentenyl diphosphate from 1-deoxy-D-xylulose 5-phosphate
Step 1 of 6: 1-deoxy-D-xylulose-5-phosphate reductoisomerase (EC 1.1.1.267). Genes: dxr (E3E12_06450, A0A4Y6UCP1)
  2-C-methyl-D-erythritol 4-phosphate + NADP(+) = 1-deoxy-D-xylulose 5-phosphate + NADPH + H(+) [RHEA:13717]
Step 3 of 6: 4-(cytidine 5'-diphospho)-2-C-methyl-D-erythritol kinase (EC 2.7.1.148). Genes: ispE (E3E12_07475, A0A4Y6U9A1)
  4-CDP-2-C-methyl-D-erythritol + ATP = 4-CDP-2-C-methyl-D-erythritol 2-phosphate + ADP + H(+) [RHEA:18437]
Step 5 of 6: (E)-4-hydroxy-3-methylbut-2-enyl-diphosphate synthase (flavodoxin) (EC 1.17.7.3). Genes: ispG (E3E12_00570, A0A4Y6U7E4)
  (2E)-4-hydroxy-3-methylbut-2-enyl diphosphate + oxidized [flavodoxin] + H2O + 2 H(+) = 2-C-methyl-D-erythritol 2,4-cyclic diphosphate + reduced [flavodoxin] [RHEA:43604]
Step 6 of 6: 4-hydroxy-3-methylbut-2-enyl diphosphate reductase (EC 1.17.7.4). Genes: ispH (E3E12_01110, A0A4Y6U9Y8)
  dimethylallyl diphosphate + 2 oxidized [2Fe-2S]-[ferredoxin] + H2O = (2E)-4-hydroxy-3-methylbut-2-enyl diphosphate + 2 reduced [2Fe-2S]-[ferredoxin] + 2 H(+) [RHEA:24825]
  isopentenyl diphosphate + 2 oxidized [2Fe-2S]-[ferredoxin] + H2O = (2E)-4-hydroxy-3-methylbut-2-enyl diphosphate + 2 reduced [2Fe-2S]-[ferredoxin] + 2 H(+) [RHEA:24488]

Pathway: isopentenyl diphosphate biosynthesis via DXP pathway (isoprenoid biosynthesis) in Formicincola oecophyllae.
